Photosynthesis > photophosphorylation > chlororespiration > NADH dehydrogenase-like (NDH) complex > subcomplex B > component PnsB3/NDF4
Glycine max, MapMan bin assignment (PLAZA 5.0)

Identifier: 1.1.8.1.3.3
Parent bin: Photosynthesis > photophosphorylation > chlororespiration > NADH dehydrogenase-like (NDH) complex > subcomplex B

Genes assigned to this bin (2):
- LOC100500287 (photosynthetic NDH subunit of subcomplex B)
- LOC100820264 (photosynthetic NDH subunit of subcomplex B 3, chloroplastic)
